EMBL GEMs Flavobacterium seoulense EM1321: genome-scale metabolic model of Flavobacterium seoulense EM1321
Built automatically with CarveMe from the RefSeq genome (Machado et al. 2018, PMID 30192979).

The model has 1382 reactions, 1054 metabolites and 601 genes. Metabolites by compartment: cytosol 772, periplasm 145, extracellular space 137.
The model file names no subsystems; reactions are grouped by the subsystem or pathway that their identifiers have in BiGG, VMH, KEGG or MetaCyc, so a group may be only a fragment of its pathway.

Subsystems (reactions, genes):
- Exchange and demand reactions: 139, 0
- Cofactor and Prosthetic Group Biosynthesis: 110, 93
- Cell Envelope Biosynthesis: 98, 35
- Nucleotide Salvage Pathway: 84, 36
- Transport, Inner Membrane: 82, 27
- Alternate Carbon Metabolism: 78, 63
- Glycerophospholipid metabolism: 67, 8
- Transport, Outer Membrane Porin: 60, 5
- Transport: 53, 27
- Membrane Lipid Metabolism: 42, 20
- Transport, extracellular: 31, 12
- Murein Recycling: 30, 16
- Purine and Pyrimidine Biosynthesis: 23, 22
- Methionine Metabolism: 21, 16
- Tyrosine, Tryptophan, and Phenylalanine Metabolism: 21, 20
- Glycolysis / Gluconeogenesis: 20, 20
- Inorganic Ion Transport and Metabolism: 19, 16
- Arginine and proline metabolism: 18, 15
- Reactions with no subsystem: 18, 13
- Valine, leucine, and isoleucine metabolism: 17, 17
- Transport, Outer Membrane: 17, 9
- Lysine metabolism: 16, 9
- Lipopolysaccharide Biosynthesis / Recycling: 16, 14
- Cysteine Metabolism: 15, 20
- Citric Acid Cycle: 12, 14
- Threonine and Lysine Metabolism: 12, 14
- Oxidative Phosphorylation: 12, 15
- Nitrogen metabolism: 11, 7
- Folate Metabolism: 11, 7
- Murein Biosynthesis: 10, 5
- Histidine metabolism: 10, 10
- Pentose phosphate pathway: 10, 11
- Membrane Metabolism: 9, 1
- Amino acids and related molecules: 8, 4
- Glycine and Serine Metabolism: 8, 8
- Lipids: 7, 6
- Pyruvate metabolism: 7, 8
- Xylan Metabolism: 6, 4
- Glutamate metabolism: 6, 8
- NAD Metabolism: 6, 4
- 4 hydroxyphenylacetate catabolism: 5, 2
- Alanine and Aspartate Metabolism: 5, 7
- Lysine biosynthesis: 4, 3
- Nucleotide Metabolism: 4, 4
- Amino Acid Metabolism: 4, 3
- Methylglyoxal Metabolism: 4, 5
- Pyrimidine metabolism: 4, 3
- Aromatic Compounds Degradation, B Ketoadipate pathway: 4, 1
- Valine, leucine and isoleucine degradation: 4, 2
- Fatty acid synthesis: 4, 2
- Central Metabolism: 4, 9
- Anaplerotic Reactions: 4, 5
- Riboflavin metabolism: 3, 3
- Butanoate metabolism: 3, 3
- Nucleotides and nucleic acids: 3, 3
- Purine metabolism: 3, 2
- Carbohydrates and related molecules: 3, 2
- Sterol Biosynthesis: 3, 1
- Galactose metabolism: 3, 2
- Fructose and mannose metabolism: 3, 2
- Fatty Acid Degradation: 2, 2
- Vitamins and Cofactor Biosynthesis: 2, 2
- Nucleotides: 2, 3
- TCA cycle: 2, 3
- Sulfur metabolism: 2, 3
- Fatty Acid Metabolism: 2, 0
- Glucan Metabolism: 2, 2
- Tyrosine metabolism: 2, 1
- Respiratory chain: 2, 2
- Membrane bioenergetics: 2, 1
- Biomass and maintenance functions: 2, 3
- Gluconeogenesis: 2, 1
- Respiration: 2, 2
- Glycine, serine, alanine, and threonine metabolism: 2, 1
- Urea cycle and metabolism of amino groups: 1, 0
- Pentose and glucuronate interconversions: 1, 1
- Aminosugars metabolism: 1, 0
- Carbohydrate Metabolism: 1, 0
- Coenzymes and prosthetic groups: 1, 1
- IMP Biosynthesis: 1, 2
- Glycerolipid metabolism: 1, 1
- Starch metabolism: 1, 1
- Phenylalanine, tyrosine and tryptophan biosynthesis: 1, 2
- Starch and sucrose metabolism: 1, 2
- Transport, ABC system: 1, 0
- Alternate Carbon and Nitrogen source, Amines and Polyamines Metabolism: 1, 1
- UTP/CTP de novo Synthesis: 1, 1
- Fatty acid activation: 1, 1
- Photosynthesis: 1, 0
- Glycine, serine and threonine metabolism: 1, 0
- One carbon pool by folate: 1, 2
- Glycogen Metabolism: 1, 1
- Glutathione metabolism: 1, 1
- Terpenoid backbone biosynthesis: 1, 1
- Putative Transporters: 1, 1
- ICIT transport: 1, 0
- Fatty acid elongation: 1, 2
- Laminarine Metabolism: 1, 2
- Other: 1, 0
- Nitrite metabolism: 1, 1
- Aromatic Acid Breakdown: 1, 1
- Propanoate metabolism: 1, 0
- Redox Metabolism: 1, 1
- Vitamin B6 metabolism: 1, 1
- Pyridoxine Metabolism: 1, 1
- Raffinose Metabolism: 1, 1
- Alternate Carbon source: 1, 1
- Secondary transporters: 1, 1
- Glycogen and sucrose metabolism: 1, 1
- Glyoxylate and dicarboxylate metabolism: 1, 0
- Oxidoreduction of electron transfer metabolites: 1, 0
- SUC transport: 1, 0
- Cofactor and Prosthetic Group Metabolism: 1, 3
- Aminosugar metabolism: 1, 1

Biomass reaction Biomass reaction: 0.000215957 10-Formyltetrahydrofolate + 0.497466 L-Alanine + 0.000215957 S-Adenosyl-L-methionine + 0.286451 L-Arginine + 0.233442 L-Asparagine + 0.233442 L-Aspartate + 52.4155 ATP + 0.00504062 Calcium + 0.00504062 Chloride + 0.000557809 Coenzyme A + 9.68419e-05 Co2+ + 0.129292 CTP + 0.000686609 Cu2+ + 0.0886878 L-Cysteine + 0.0253397 DATP + 0.0261638 DCTP + 0.0261638 DGTP + 0.0253397 DTTP + 0.000215957 Flavin adenine dinucleotide oxidized + 0.00650293 Fe2+ + 0.00756142 Fe3+ + 0.254849 L-Glutamine + 0.254849 L-Glutamate + 0.59329 Glycine + 0.208303 GTP + 47.0666 H2O + 0.0917461 L-Histidine + 0.281354 L-Isoleucine + 0.189029 Potassium + 0.436303 L-Leucine + 0.332324 L-Lysine + 0.148832 L-Methionine + 0.00840103 Magnesium + 0.000215957 5,10-Methylenetetrahydrofolate + 0.000669178 Mn2+ + 9.68419e-05 Menaquinol 8 + 0.00177318 Nicotinamide adenine dinucleotide + 0.000432883 Nicotinamide adenine dinucleotide phosphate + 0.179414 L-Phenylalanine + 0.214074 L-Proline + 0.000215957 Pyridoxal 5'-phosphate + 0.000215957 Riboflavin + 0.208977 L-Serine + 0.004201 Sulfate + 0.000215957 5,6,7,8-Tetrahydrofolate + 0.000215957 Thiamine diphosphate + 0.245675 L-Threonine + 0.0550478 L-Tryptophan + 0.133541 L-Tyrosine + 0.0968419 Undecaprenyl-diphospho-N-acetylmuramoyl-(N-acetylglucosamine)-L-ala-D-glu-meso-2,6-diaminopimeloyl-D-ala-D-ala + 0.139553 UTP + 0.409798 L-Valine + 0.000330231 Zinc => 52.2462 ADP + 52.2462 H+ + 52.242 Phosphate + 0.749462 Diphosphate